# glycolysis > cytosolic branch > 3-phosphoglycerate kinase (PGK);PS

Organism: Chlamydomonas reinhardtii
Source: MapMan bin assignment (MapMan 3, JGI v5.5)

glycolysis > cytosolic branch > 3-phosphoglycerate kinase (PGK);PS > calvin cycle (2):
CHLRE_07g354250v5, CHLRE_11g467770v5

Parent bin: glycolysis > cytosolic branch
Child terms with annotated genes: glycolysis > cytosolic branch > 3-phosphoglycerate kinase (PGK);PS > calvin cycle (2)
